L-lysine degradation via saccharopine pathway in Chromatocurvus halotolerans

Class: Amino-acid degradation. Proteins placed by automatic annotation (unreviewed entries).

Sub-pathway: glutaryl-CoA from L-lysine
Step 6 of 6: dihydrolipoyllysine-residue succinyltransferase (EC 2.3.1.61). Genes: EV688_102275 (A0A4R2L5B0)
  N(6)-[(R)-dihydrolipoyl]-L-lysyl-[protein] + succinyl-CoA = N(6)-[(R)-S(8)-succinyldihydrolipoyl]-L-lysyl-[protein] + CoA [RHEA:15213]
